# Cell cycle organisation > mitosis and meiosis > meiotic recombination > DNA strand exchange > RPA presynaptic filament assembly factor complex > component RPA1

Organism: Phyllostachys edulis
Source: MapMan bin assignment (PLAZA 5.0)

Genes assigned to this bin (6):
PH02Gene07460 PH02Gene19819 PH02Gene25877 PH02Gene29871 PH02Gene33581 PH02Gene34198

Identifier: 13.3.5.4.4.1
Parent bin: Cell cycle organisation > mitosis and meiosis > meiotic recombination > DNA strand exchange > RPA presynaptic filament assembly factor complex
